Organism: Fragaria vesca
Source: MapMan bin assignment (PLAZA 5.0)

Genes assigned to this bin (3):
- FvH4_3g36190
- FvH4_6g42310
- FvH4_4g32520

MapMan bin: Enzyme classification > EC_5 isomerases > EC_5.3 intramolecular oxidoreductase
Identifier: 50.5.3
Parent bin: Enzyme classification > EC_5 isomerases
